MapMan bin: Coenzyme metabolism > iron-sulfur cluster assembly machinery > cytosolic CIA system > assembly phase
Species: Dioscorea dumetorum
Database: MapMan bin assignment (PLAZA 5.0)
Identifier: 7.11.3.1
Parent bin: Coenzyme metabolism > iron-sulfur cluster assembly machinery > cytosolic CIA system
Child terms with annotated genes: Coenzyme metabolism > iron-sulfur cluster assembly machinery > cytosolic CIA system > assembly phase > electron donor complex (11); Coenzyme metabolism > iron-sulfur cluster assembly machinery > cytosolic CIA system > assembly phase > scaffold protein (NBP35) (2)

Coenzyme metabolism > iron-sulfur cluster assembly machinery > cytosolic CIA system > assembly phase > electron donor complex (11):
DDU009G0095, DDU256G0189, DDU287G0008, DDU335G0029, DDU469G0356, DDU501G0069, DDU518G0051, DDU521G0346, DDU737G0006, DDU775G0012, DDU777G0003

Coenzyme metabolism > iron-sulfur cluster assembly machinery > cytosolic CIA system > assembly phase > scaffold protein (NBP35) (2):
- DDU695G0025
- DDU879G0508
